Organism: Tatumella citrea DSM 13699, genome GCF_002163585.1 (Gammaproteobacteria); 21 of 21 orthologous groups of one pathway present.

- RpsA, Ribosomal protein S1 (COG0539): A7K98_RS06895 (WP_038019813.1, 559 aa)
- RpsB, Ribosomal protein S2 (COG0052): A7K98_RS16050 (WP_087490551.1, 241 aa)
- RpsC, Ribosomal protein S3 (COG0092): A7K98_RS00590 (WP_038016598.1, 233 aa)
- RpsD, Ribosomal protein S4 or related protein (COG0522): A7K98_RS00680 (WP_038016631.1, 206 aa)
- RpsE, Ribosomal protein S5 (COG0098): A7K98_RS00645 (WP_025902035.1, 166 aa)
- RpsF, Ribosomal protein S6 (COG0360): A7K98_RS17250 (WP_038023514.1, 131 aa)
- RpsG, Ribosomal protein S7 (COG0049): A7K98_RS00525 (WP_038016579.1, 156 aa)
- RpsH, Ribosomal protein S8 (COG0096): A7K98_RS00630 (WP_038016608.1, 130 aa)
- RpsI, Ribosomal protein S9 (COG0103): A7K98_RS01000 (WP_038016832.1, 130 aa)
- RpsJ, Ribosomal protein S10 (COG0051): A7K98_RS00555 (WP_001181005.1, 103 aa)
- RpsK, Ribosomal protein S11 (COG0100): A7K98_RS00675 (WP_004160563.1, 129 aa)
- RpsL, Ribosomal protein S12 (COG0048): A7K98_RS00520 (WP_003852912.1, 124 aa)
- RpsM, Ribosomal protein S13 (COG0099): A7K98_RS00670 (WP_038016625.1, 118 aa)
- RpsN, Ribosomal protein S14 (COG0199): A7K98_RS00625 (WP_025902039.1, 101 aa)
- RpsO, Ribosomal protein S15P/S13E (COG0184): A7K98_RS01300 (WP_038016938.1, 89 aa)
- RpsP, Ribosomal protein S16 (COG0228): A7K98_RS05015 (WP_087487581.1, 82 aa)
- RpsQ, Ribosomal protein S17 (COG0186): A7K98_RS00605 (WP_038016601.1, 84 aa)
- RpsR, Ribosomal protein S18 (COG0238): A7K98_RS17240 (WP_000135199.1, 75 aa)
- RpsS, Ribosomal protein S19 (COG0185): A7K98_RS00580 (WP_001138115.1, 92 aa)
- RpsT, Ribosomal protein S20 (COG0268): A7K98_RS16565 (WP_038023165.1, 87 aa)
- RpsU, Ribosomal protein S21 (COG0828): A7K98_RS03225 (WP_001144069.1, 71 aa)

Pathway or system: Ribosome 30S subunit.
